One subsystem of EMBL GEMs Buchnera aphidicola str Ak Acyrthosiphon kondoi, a genome-scale metabolic model of Buchnera aphidicola str Ak Acyrthosiphon kondoi: 105 reactions and 8 genes.
The model file names no subsystems; reactions are grouped by the subsystem or pathway that their identifiers have in BiGG, VMH, KEGG or MetaCyc, so a group may be only a fragment of its pathway.

1. 1,2 diacylglycerol transport via flipping (periplasm to cytoplasm, n-C18:0)
   1,2-Diacyl-sn-glycerol (dioctadecanoyl, n-C18:0) [periplasm] => 1,2-Diacyl-sn-glycerol (dioctadecanoyl, n-C18:0) [cytosol]

2. 1,2 diacylglycerol transport via flipping (periplasm to cytoplasm, n-C18:1)
   1,2-Diacyl-sn-glycerol (dioctadec-11-enoyl, n-C18:1) [periplasm] => 1,2-Diacyl-sn-glycerol (dioctadec-11-enoyl, n-C18:1) [cytosol]

3. (R)-Propane-1,2-diol facilitated transport (periplasm)
   (R)-Propane-1,2-diol [periplasm] <=> (R)-Propane-1,2-diol [cytosol]

4. (S)-Propane-1,2-diol facilitated transport (periplasm)
   (S)-Propane-1,2-diol [periplasm] <=> (S)-Propane-1,2-diol [cytosol]

5. 2-Acyl-sn-glycero-3-phosphatidate (n-C18:1) transporter via facilitated diffusion (periplasm)
   2-octadec-11-enoyl-sn-glycerol 3-phosphate [periplasm] => 2-octadec-11-enoyl-sn-glycerol 3-phosphate [cytosol]

6. 2-Acyl-sn-glycero-3-phosphoethanolamine (n-C12:0) transporter via facilitated diffusion (periplasm)
   2-Acyl-sn-glycero-3-phosphoethanolamine (n-C12:0) [periplasm] => 2-Acyl-sn-glycero-3-phosphoethanolamine (n-C12:0) [cytosol]

7. 2-Acyl-sn-glycero-3-phosphoethanolamine (n-C14:0) transporter via facilitated diffusion (periplasm)
   2-Acyl-sn-glycero-3-phosphoethanolamine (n-C14:0) [periplasm] => 2-Acyl-sn-glycero-3-phosphoethanolamine (n-C14:0) [cytosol]

8. 2-Acyl-sn-glycero-3-phosphoethanolamine (n-C16:0) transporter via facilitated diffusion (periplasm)
   2-Acyl-sn-glycero-3-phosphoethanolamine (n-C16:0) [periplasm] => 2-Acyl-sn-glycero-3-phosphoethanolamine (n-C16:0) [cytosol]

9. 2-Acyl-sn-glycero-3-phosphoethanolamine (n-C16:1) transporter via facilitated diffusion (periplasm)
   2-Acyl-sn-glycero-3-phosphoethanolamine (n-C16:1) [periplasm] => 2-Acyl-sn-glycero-3-phosphoethanolamine (n-C16:1) [cytosol]

10. 2-Acyl-sn-glycero-3-phosphoethanolamine (n-C18:0) transporter via facilitated diffusion (periplasm)
   2-Acyl-sn-glycero-3-phosphoethanolamine (n-C18:0) [periplasm] => 2-Acyl-sn-glycero-3-phosphoethanolamine (n-C18:0) [cytosol]

11. 2-Acyl-sn-glycero-3-phosphoethanolamine (n-C18:1) transporter via facilitated diffusion (periplasm)
   2-Acyl-sn-glycero-3-phosphoethanolamine (n-C18:1) [periplasm] => 2-Acyl-sn-glycero-3-phosphoethanolamine (n-C18:1) [cytosol]

12. 2-Acyl-sn-glycero-3-phosphoglycerol (n-C14:0) transporter via facilitated diffusion (periplasm)
   2-Acyl-sn-glycero-3-phosphoglycerol (n-C14:0) [periplasm] => 2-Acyl-sn-glycero-3-phosphoglycerol (n-C14:0) [cytosol]

13. 2-Acyl-sn-glycero-3-phosphoglycerol (n-C14:1) transporter via facilitated diffusion (periplasm)
   2-Acyl-sn-glycero-3-phosphoglycerol (n-C14:1) [periplasm] => 2-Acyl-sn-glycero-3-phosphoglycerol (n-C14:1) [cytosol]

14. 2-Acyl-sn-glycero-3-phosphoglycerol (n-C16:0) transporter via facilitated diffusion (periplasm)
   2-Acyl-sn-glycero-3-phosphoglycerol (n-C16:0) [periplasm] => 2-Acyl-sn-glycero-3-phosphoglycerol (n-C16:0) [cytosol]

15. 2-Acyl-sn-glycero-3-phosphoglycerol (n-C16:1) transporter via facilitated diffusion (periplasm)
   2-Acyl-sn-glycero-3-phosphoglycerol (n-C16:1) [periplasm] => 2-Acyl-sn-glycero-3-phosphoglycerol (n-C16:1) [cytosol]

16. 4-hydroxy-L-threonine transport
   H+ [periplasm] + 4-Hydroxy-L-threonine [periplasm] <=> 4-Hydroxy-L-threonine [cytosol] + H+ [cytosol]

17. 5-Methylthio-D-ribose transport via proton symport (periplasm)
   5-Methylthio-D-ribose [cytosol] + H+ [cytosol] => 5-Methylthio-D-ribose [periplasm] + H+ [periplasm]

18. Acetoacetate transport via proton symport  (periplasm)
   Acetoacetate [periplasm] + H+ [periplasm] <=> Acetoacetate [cytosol] + H+ [cytosol]

19. Acetaldehyde reversible transport (periplasm)
   Acetaldehyde [periplasm] <=> Acetaldehyde [cytosol]
   Genes: none (spontaneous)

20. N-Acetyl-D-glucosamine transport via PEP:Pyr PTS  (periplasm)
   Phosphoenolpyruvate [cytosol] + N-Acetyl-D-glucosamine [periplasm] => N-Acetyl-D-glucosamine 6-phosphate [cytosol] + Pyruvate [cytosol]
   Genes: (WP_014499231.1 and WP_014499233.1 and WP_014499503.1) or (WP_014499231.1 and WP_014499232.1 and WP_014499233.1 and WP_014499503.1)

21. O-Acetyl-L-serine export via facilitated transport
   O-Acetyl-L-serine [cytosol] => O-Acetyl-L-serine [periplasm]

22. Adenine transport via proton symport (reversible) (periplasm)
   Adenine [periplasm] + H+ [periplasm] <=> Adenine [cytosol] + H+ [cytosol]

23. Aminoimidazole riboside facilitated transport periplasm
   Aminoimidazole-riboside [periplasm] <=> Aminoimidazole-riboside [cytosol]

24. L-alanine transport in via sodium symport (periplasm)
   L-Alanine [periplasm] + Sodium [periplasm] => L-Alanine [cytosol] + Sodium [cytosol]

25. Allantoin transport in via proton symport (periplasm)
   Allantoin [periplasm] + H+ [periplasm] <=> Allantoin [cytosol] + H+ [cytosol]

26. Beta-alanine transport in via proton symport (periplasm)
   Beta-Alanine [periplasm] + H+ [periplasm] => Beta-Alanine [cytosol] + H+ [cytosol]

27. Calcium transport via ABC system (periplasm), EC 3.6.3.8
   ATP [cytosol] + H2O [cytosol] + Calcium [periplasm] => ADP [cytosol] + Calcium [cytosol] + H+ [cytosol] + Phosphate [cytosol]

28. L-Cysteinylglycine (Cys-Gly) transport via ABC system (periplasm)
   ATP [cytosol] + H2O [cytosol] + Cys-Gly [periplasm] => ADP [cytosol] + Cys-Gly [cytosol] + H+ [cytosol] + Phosphate [cytosol]

29. Chitobiose transport via PEP:Pyr PTS (periplasm)
   Phosphoenolpyruvate [cytosol] + N,N'-diacetylchitobiose [periplasm] => Diacetylchitobiose-6-phosphate [cytosol] + Pyruvate [cytosol]
   Genes: WP_014499232.1

30. CO2 transporter via diffusion (periplasm)
   CO2 [periplasm] <=> CO2 [cytosol]
   Genes: none (spontaneous)

31. L-cysteine export via facilitated transport
   L-Cysteine [cytosol] => L-Cysteine [periplasm]

32. M-diaminopimelic acid ABC transport (periplasm)
   ATP [cytosol] + H2O [cytosol] + Meso-2,6-Diaminoheptanedioate [periplasm] => Meso-2,6-Diaminoheptanedioate [cytosol] + ADP [cytosol] + H+ [cytosol] + Phosphate [cytosol]

33. 2-dehydro-3-deoxy-D-gluconate transport via proton symport, reversible (periplasm)
   2-Dehydro-3-deoxy-D-gluconate [periplasm] + H+ [periplasm] <=> 2-Dehydro-3-deoxy-D-gluconate [cytosol] + H+ [cytosol]

34. Dihydroxyacetone transport via facilitated diffusion (periplasm)
   Dihydroxyacetone [periplasm] <=> Dihydroxyacetone [cytosol]

35. D-lactate transport via proton symport (periplasm)
   H+ [periplasm] + D-Lactate [periplasm] <=> H+ [cytosol] + D-Lactate [cytosol]

36. Deoxy D ribose transport via proton symport periplasm
   H+ [periplasm] + Deoxyribose [periplasm] <=> H+ [cytosol] + Deoxyribose [cytosol]

37. Formaldehyde transport via diffusion (periplasm)
   Formaldehyde [periplasm] <=> Formaldehyde [cytosol]
   Genes: none (spontaneous)

38. Iron(II) transport out via antiport (periplasm)
   Fe2+ [cytosol] + H+ [periplasm] + Potassium [periplasm] => H+ [cytosol] + Potassium [cytosol] + Fe2+ [periplasm]

39. Enterochelin transport2 via ABC system periplasm
   ATP [cytosol] + Enterochelin [cytosol] + H2O [cytosol] => ADP [cytosol] + H+ [cytosol] + Phosphate [cytosol] + Enterochelin [periplasm]

40. Formamide transport
   Formamide [cytosol] <=> Formamide [periplasm]

41. D-fructuronate transport via proton symport, reversible (periplasm)
   D-Fructuronate [periplasm] + H+ [periplasm] <=> D-Fructuronate [cytosol] + H+ [cytosol]

42. L-fucose transport via proton symport (periplasm)
   L-Fucose [periplasm] + H+ [periplasm] <=> L-Fucose [cytosol] + H+ [cytosol]

43. D-galactarte transport via proton symport, reversible (periplasm)
   D-Galactarate [periplasm] + H+ [periplasm] <=> D-Galactarate [cytosol] + H+ [cytosol]

44. Galactitol transport via PEP:Pyr PTS (periplasm)
   Phosphoenolpyruvate [cytosol] + Galactitol [periplasm] => Galactitol 1-phosphate [cytosol] + Pyruvate [cytosol]

45. D-galacturonate transport via proton symport, reversible (periplasm)
   D-Galacturonate [periplasm] + H+ [periplasm] <=> D-Galacturonate [cytosol] + H+ [cytosol]

46. D-glucose transport via PEP:Pyr PTS (periplasm)
   Phosphoenolpyruvate [cytosol] + D-Glucose [periplasm] => D-Glucose 6-phosphate [cytosol] + Pyruvate [cytosol]
   Genes: (WP_014499231.1 and WP_014499233.1) or (WP_014499231.1 and WP_014499233.1 and WP_014499503.1) or (WP_014499231.1 and WP_014499232.1 and WP_014499233.1 and WP_014499503.1)

47. D-glucarate transport via proton symport, reversible (periplasm)
   D-Glucarate [periplasm] + H+ [periplasm] <=> D-Glucarate [cytosol] + H+ [cytosol]

48. L-glutamine transport via ABC system (periplasm), EC 3.6.3.21
   ATP [cytosol] + H2O [cytosol] + L-Glutamine [periplasm] => ADP [cytosol] + L-Glutamine [cytosol] + H+ [cytosol] + Phosphate [cytosol]

49. Glyceraldehyde facilitated diffusion (periplasm)
   D-Glyceraldehyde [periplasm] <=> D-Glyceraldehyde [cytosol]
   Genes: WP_014499458.1

50. Glycine betaine transport via proton symport (periplasm)
   Glycine betaine [periplasm] + H+ [periplasm] => Glycine betaine [cytosol] + H+ [cytosol]

51. Sn-Glycerol 2-phosphate transport via ABC system (periplasm)
   ATP [cytosol] + H2O [cytosol] + Glycerol 2-phosphate [periplasm] => ADP [cytosol] + Glycerol 2-phosphate [cytosol] + H+ [cytosol] + Phosphate [cytosol]

52. D-glycerate transport via proton symport, reversible (periplasm)
   (R)-Glycerate [periplasm] + H+ [periplasm] <=> (R)-Glycerate [cytosol] + H+ [cytosol]

53. Glycolate transport via proton symport, reversible (periplasm)
   Glycolate [periplasm] + H+ [periplasm] <=> Glycolate [cytosol] + H+ [cytosol]

54. Glycerol transport via channel (periplasm)
   Glycerol [cytosol] <=> Glycerol [periplasm]
   Genes: WP_014499458.1 (can also be spontaneous)

55. Glycine transport in via proton symport (periplasm)
   Glycine [periplasm] + H+ [periplasm] => Glycine [cytosol] + H+ [cytosol]

56. Guanosine transport in via proton symport (periplasm)
   Guanosine [periplasm] + H+ [periplasm] => Guanosine [cytosol] + H+ [cytosol]

57. Glutathione export via ABC system (cytoplasm to periplasm)
   ATP [cytosol] + Reduced glutathione [cytosol] + H2O [cytosol] => ADP [cytosol] + H+ [cytosol] + Phosphate [cytosol] + Reduced glutathione [periplasm]
   Genes: WP_014499616.1

58. H2O transport via diffusion (periplasm)
   H2O [periplasm] <=> H2O [cytosol]
   Genes: none (spontaneous)

59. H2s transport (periplasm)
   Hydrogen sulfide [cytosol] => Hydrogen sulfide [periplasm]
   Genes: none (spontaneous)

60. Hydrogen transport diffusion (periplasm)
   H2 [periplasm] <=> H2 [cytosol]
   Genes: none (spontaneous)

61. 3-hydroxycinnamic acid transport via proton symport, reversible (periplasm)
   3-hydroxycinnamic acid [periplasm] + H+ [periplasm] <=> 3-hydroxycinnamic acid [cytosol] + H+ [cytosol]

62. L-histidine reversible transport via proton symport (periplasm)
   H+ [periplasm] + L-Histidine [periplasm] <=> H+ [cytosol] + L-Histidine [cytosol]

63. 3-(3-hydroxyphenyl)propionate transport via proton symport, reversible (periplasm)
   3-(3-hydroxy-phenyl)propionate [periplasm] + H+ [periplasm] <=> 3-(3-hydroxy-phenyl)propionate [cytosol] + H+ [cytosol]

64. ICITt kt
   H+ [periplasm] + Isocitrate [periplasm] <=> H+ [cytosol] + Isocitrate [cytosol]

65. L-idonate transport via proton symport, reversible (periplasm), EC 3.6.3
   H+ [periplasm] + L-Idonate [periplasm] <=> H+ [cytosol] + L-Idonate [cytosol]

66. L-isoleucine reversible transport via proton symport (periplasm)
   H+ [periplasm] + L-Isoleucine [periplasm] <=> H+ [cytosol] + L-Isoleucine [cytosol]

67. L-leucine reversible transport via proton symport (periplasm)
   H+ [periplasm] + L-Leucine [periplasm] <=> H+ [cytosol] + L-Leucine [cytosol]

68. L-lactate reversible transport via proton symport (periplasm)
   H+ [periplasm] + L-Lactate [periplasm] <=> H+ [cytosol] + L-Lactate [cytosol]

69. L-lysine transport via ABC system (periplasm), EC 3.6.3.21
   ATP [cytosol] + H2O [cytosol] + L-Lysine [periplasm] => ADP [cytosol] + H+ [cytosol] + L-Lysine [cytosol] + Phosphate [cytosol]

70. Methanol reversible transport via diffusion (periplasm)
   Methanol [periplasm] <=> Methanol [cytosol]
   Genes: none (spontaneous)

71. L-methionine transport via ABC system (periplasm)
   ATP [cytosol] + H2O [cytosol] + L-Methionine [periplasm] => ADP [cytosol] + H+ [cytosol] + L-Methionine [cytosol] + Phosphate [cytosol]

72. Mannitol transport via PEP:Pyr PTS (periplasm)
   Phosphoenolpyruvate [cytosol] + D-Mannitol [periplasm] => D-Mannitol 1-phosphate [cytosol] + Pyruvate [cytosol]
   Genes: (WP_014499233.1 and WP_014499700.1) or (WP_014499232.1 and WP_014499233.1 and WP_014499700.1)

73. Nicotinic acid transport via proton symport  periplasm
   H+ [periplasm] + Nicotinate [periplasm] => H+ [cytosol] + Nicotinate [cytosol]

74. NMN transport via NMN glycohydrolase (periplasm), EC 3.2.2.14
   H2O [cytosol] + NMN [periplasm] => H+ [cytosol] + Nicotinamide [cytosol] + Alpha-D-Ribose 5-phosphate [cytosol]

75. Phosphatidate transport via ABC system (n-C18:0, periplasm)
   ATP [cytosol] + H2O [cytosol] + 1,2-dioctadecanoyl-sn-glycerol 3-phosphate [cytosol] => ADP [cytosol] + H+ [cytosol] + Phosphate [cytosol] + 1,2-dioctadecanoyl-sn-glycerol 3-phosphate [periplasm]
   Genes: WP_014499615.1

76. Phosphatidate transport via ABC system (n-C18:1, periplasm)
   ATP [cytosol] + H2O [cytosol] + 1,2-dioctadec-11-enoyl-sn-glycerol 3-phosphate [cytosol] => ADP [cytosol] + H+ [cytosol] + Phosphate [cytosol] + 1,2-dioctadec-11-enoyl-sn-glycerol 3-phosphate [periplasm]
   Genes: WP_014499615.1

77. Phenylacetic acid transport via sodium symport MSF
   Sodium [periplasm] + Phenylacetic acid [periplasm] <=> Sodium [cytosol] + Phenylacetic acid [cytosol]

78. Phosphatidylethanolamine transport via ABC system (n-C12:0, periplasm)
   ATP [cytosol] + H2O [cytosol] + Phosphatidylethanolamine (didodecanoyl, n-C12:0) [cytosol] => ADP [cytosol] + H+ [cytosol] + Phosphate [cytosol] + Phosphatidylethanolamine (didodecanoyl, n-C12:0) [periplasm]
   Genes: WP_014499615.1

79. Phosphatidylethanolamine transport via ABC system (n-C14:0, periplasm)
   ATP [cytosol] + H2O [cytosol] + Phosphatidylethanolamine (ditetradecanoyl, n-C14:0) [cytosol] => ADP [cytosol] + H+ [cytosol] + Phosphate [cytosol] + Phosphatidylethanolamine (ditetradecanoyl, n-C14:0) [periplasm]
   Genes: WP_014499615.1

80. Phosphatidylethanolamine transport via ABC system (n-C16:0, periplasm)
   ATP [cytosol] + H2O [cytosol] + Phosphatidylethanolamine (dihexadecanoyl, n-C16:0) [cytosol] => ADP [cytosol] + H+ [cytosol] + Phosphate [cytosol] + Phosphatidylethanolamine (dihexadecanoyl, n-C16:0) [periplasm]
   Genes: WP_014499615.1

81. Phosphatidylethanolamine transport via ABC system (n-C16:1, periplasm)
   ATP [cytosol] + H2O [cytosol] + Phosphatidylethanolamine (dihexadec-9enoyl, n-C16:1) [cytosol] => ADP [cytosol] + H+ [cytosol] + Phosphate [cytosol] + Phosphatidylethanolamine (dihexadec-9enoyl, n-C16:1) [periplasm]
   Genes: WP_014499615.1

82. Phosphatidylethanolamine transport via ABC system (n-C18:0, periplasm)
   ATP [cytosol] + H2O [cytosol] + Phosphatidylethanolamine (dioctadecanoyl, n-C18:0) [cytosol] => ADP [cytosol] + H+ [cytosol] + Phosphate [cytosol] + Phosphatidylethanolamine (dioctadecanoyl, n-C18:0) [periplasm]
   Genes: WP_014499615.1

83. Phosphatidylethanolamine transport via ABC system (n-C18:1, periplasm)
   ATP [cytosol] + H2O [cytosol] + Phosphatidylethanolamine (dioctadec-11-enoyl, n-C18:1) [cytosol] => ADP [cytosol] + H+ [cytosol] + Phosphate [cytosol] + Phosphatidylethanolamine (dioctadec-11-enoyl, n-C18:1) [periplasm]
   Genes: WP_014499615.1

84. Phosphatidylglycerol transport via ABC system (n-C14:0, periplasm)
   ATP [cytosol] + H2O [cytosol] + Phosphatidylglycerol (ditetradecanoyl, n-C14:0) [cytosol] => ADP [cytosol] + H+ [cytosol] + Phosphate [cytosol] + Phosphatidylglycerol (ditetradecanoyl, n-C14:0) [periplasm]
   Genes: WP_014499615.1

85. Phosphatidylglycerol transport via ABC system (n-C14:1, periplasm)
   ATP [cytosol] + H2O [cytosol] + Phosphatidylglycerol (ditetradec-7-enoyl, n-C14:1) [cytosol] => ADP [cytosol] + H+ [cytosol] + Phosphate [cytosol] + Phosphatidylglycerol (ditetradec-7-enoyl, n-C14:1) [periplasm]
   Genes: WP_014499615.1

86. Phosphatidylglycerol transport via ABC system (n-C16:0, periplasm)
   ATP [cytosol] + H2O [cytosol] + Phosphatidylglycerol (dihexadecanoyl, n-C16:0) [cytosol] => ADP [cytosol] + H+ [cytosol] + Phosphate [cytosol] + Phosphatidylglycerol (dihexadecanoyl, n-C16:0) [periplasm]
   Genes: WP_014499615.1

87. Phosphatidylglycerol transport via ABC system (n-C16:1, periplasm)
   ATP [cytosol] + H2O [cytosol] + Phosphatidylglycerol (dihexadec-9-enoyl, n-C16:1) [cytosol] => ADP [cytosol] + H+ [cytosol] + Phosphate [cytosol] + Phosphatidylglycerol (dihexadec-9-enoyl, n-C16:1) [periplasm]
   Genes: WP_014499615.1

88. Phosphatidylglycerol transport via ABC system (n-C18:0, periplasm)
   ATP [cytosol] + H2O [cytosol] + Phosphatidylglycerol (dioctadecanoyl, n-C18:0) [cytosol] => ADP [cytosol] + H+ [cytosol] + Phosphate [cytosol] + Phosphatidylglycerol (dioctadecanoyl, n-C18:0) [periplasm]
   Genes: WP_014499615.1

89. Phosphatidylglycerol transport via ABC system (n-C18:1, periplasm)
   ATP [cytosol] + H2O [cytosol] + Phosphatidylglycerol (dioctadec-11-enoyl, n-C18:1) [cytosol] => ADP [cytosol] + H+ [cytosol] + Phosphate [cytosol] + Phosphatidylglycerol (dioctadec-11-enoyl, n-C18:1) [periplasm]
   Genes: WP_014499615.1

90. L-phenylalanine reversible transport via proton symport (periplasm)
   H+ [periplasm] + L-Phenylalanine [periplasm] <=> H+ [cytosol] + L-Phenylalanine [cytosol]

91. Propanal transport via channel (periplasm)
   Propanal [cytosol] <=> Propanal [periplasm]

92. H+/Propionate symporter (periplasm)
   H+ [periplasm] + Propionate (n-C3:0) [periplasm] => H+ [cytosol] + Propionate (n-C3:0) [cytosol]

93. 3-phenylpropionate transport via proton symport, reversible (periplasm)
   H+ [periplasm] + Phenylpropanoate [periplasm] <=> H+ [cytosol] + Phenylpropanoate [cytosol]

94. L-Prolinylglycine (Pro-Gly) transport via ABC system (periplasm)
   ATP [cytosol] + H2O [cytosol] + L-Prolinylglycine [periplasm] => ADP [cytosol] + H+ [cytosol] + Phosphate [cytosol] + L-Prolinylglycine [cytosol]

95. Putrescine transport via ABC system (periplasm), EC 3.6.3.31
   ATP [cytosol] + H2O [cytosol] + Putrescine [periplasm] => ADP [cytosol] + H+ [cytosol] + Phosphate [cytosol] + Putrescine [cytosol]

96. Pyridoxamine import
   Pyridoxamine [periplasm] => Pyridoxamine [cytosol]

97. Pyridoxal import
   Pyridoxal [periplasm] => Pyridoxal [cytosol]

98. Spermidine transport out via proton antiport (periplasm)
   Spermidine [cytosol] + H+ [periplasm] => H+ [cytosol] + Spermidine [periplasm]

99. D Tartrate facilitated transport periplasm
   D-tartrate [periplasm] <=> D-tartrate [cytosol]

100. Tartrate/succinate antiporter (periplasm)
   Succinate [cytosol] + L-tartrate [periplasm] <=> L-tartrate [cytosol] + Succinate [periplasm]

101. Thiamine transport via ABC system (periplasm)
   ATP [cytosol] + H2O [cytosol] + Thiamin [periplasm] => ADP [cytosol] + H+ [cytosol] + Phosphate [cytosol] + Thiamin [cytosol]

102. L-tryptophan reversible transport via proton symport (periplasm)
   H+ [periplasm] + L-Tryptophan [periplasm] <=> H+ [cytosol] + L-Tryptophan [cytosol]

103. L-tyrosine reversible transport via proton symport (periplasm)
   H+ [periplasm] + L-Tyrosine [periplasm] <=> H+ [cytosol] + L-Tyrosine [cytosol]

104. Urea transport via facilitate diffusion (periplasm)
   Urea [periplasm] <=> Urea [cytosol]
   Genes: WP_014499458.1

105. L-valine reversible transport via proton symport (periplasm)
   H+ [periplasm] + L-Valine [periplasm] <=> H+ [cytosol] + L-Valine [cytosol]

Subsystem: Transport, Inner Membrane